A KEGG organism pathway
Organism: Shewanella pealeana (Prokaryotes > Bacteria > other Gammaproteobacteria > Shewanella)
The steps and any description are KEGG's general ones. This genome's genes are matched to them by orthology.

Genes
Spea_0177: DNA-directed RNA polymerase, beta subunit [K03043; EC 2.7.7.6]
Spea_0178: DNA-directed RNA polymerase, beta' subunit [K03046; EC 2.7.7.6]
Spea_0209: DNA-directed RNA polymerase, alpha subunit [K03040; EC 2.7.7.6]
Spea_3878: DNA-directed RNA polymerase, omega subunit [K03060; EC 2.7.7.6]

Name of this pathway: RNA polymerase - Shewanella pealeana
KEGG pathway spl03020
Class: Genetic Information Processing > Transcription
